cinnamate esters biosynthesis

Organism: Zea mays NC358
Source: MaizeGDB_E2P2_NC358 E2P2 pathway table (computationally predicted pathway/genome database)

Reactions in order:
1. UDP-α-D-glucose + trans-cinnamate => UDP + trans-cinnamoyl-β-D-glucoside (EC 2.4.1.177; CINNAMATE-GLUCOSYLTRANSFERASE-RXN)
   enzyme: cinnamate beta-D-glucosyltransferase, encoded by Zm00037ab057190, Zm00037ab159750, Zm00037ab208600, Zm00037ab284560, Zm00037ab357050, Zm00037ab403950

Genes (6): Zm00037ab057190, Zm00037ab159750, Zm00037ab208600, Zm00037ab284560, Zm00037ab357050, Zm00037ab403950

Identifier: PWY-5968
Pathway class: Cinnamate Biosynthesis
Evidence in the reference record: computational

Summary (from the reference record of this pathway):
Fragaria x ananassa fruits accumulate cinnamoyl glucose esters during fruit ripening. These esters may be the precursors of the extensive secondary metabolites that contribute to aroma and flavor of the fully ripe fruits. These glucosides either serves as storage compounds, activated intermediates or as bioactive defense compounds [PMID 17323078]. In Vanilla planifolia cultures, the induction of UDP-glc;trans cinnamic acid glucosyl-transferase happens after 24 hours after being elicited with kinetin [PMID 16668858]. trans-cinnamoyl-β-D-glucoside is an intermediate in the chlorogenic acid biosynthesis of Ipomoea batatas [PMID 6231280].
